Pathway: Ribosome biogenesis in eukaryotes - Enterobacter kobei ENHKU01
KEGG pathway eno03008
Organism: Enterobacter kobei ENHKU01 (Prokaryotes > Bacteria > Enterobacteria > Enterobacter)
Derived from the reference map by orthology, which does not show that the pathway is active here.
Only part of this genome's gene assignments is listed here.
Class: Genetic Information Processing > Translation

Ribosomes are the cellular factories responsible for making proteins. In eukaryotes, ribosome biogenesis involves the production and correct assembly of four rRNAs and about 80 ribosomal proteins. It requires hundreds of factors not present in the mature particle. In the absence of these proteins, ribosome biogenesis is stalled and cell growth is terminated even under optimal growth conditions. The primary pre-rRNA transcript is assembled into the 90S pre-ribosome, which contains both 40S and 60S assembly factors. Within this complex, the pre-rRNA is cleaved. pre-60S ribosomes are subjected to several sequential processing steps in the nucleoplasm involving numerous assembly intermediates before it is exported to the cytoplasm and matured into the 60S ribosomal subunit. The pre-40S ribosome is matured to the small ribosomal subunit in the cytoplasm by cleavage.

Genes
  rnc (ECENHK_16680): ribonuclease III [K03685; EC 3.1.26.3]
